Pathway: Thiamine metabolism - Thermosulfidibacter takaii
KEGG pathway ttk00730
Organism: Thermosulfidibacter takaii (Prokaryotes > Bacteria > Thermosulfidibacterota > Thermosulfidibacter)
The steps and any description are KEGG's general ones. This genome's genes are matched to them by orthology.
Class: Metabolism > Metabolism of cofactors and vitamins

Thiamine biosynthesis, archaea, AIR (+ NAD+) => TMP/TPP (module M00896, complete in this genome)
(1) Glycine + NAD+ => ADP-5-ethyl-4-methylthiazole-2-carboxylate. NAD+ + Glycine + Hydrogen sulfide <=> Nicotinamide + ADP-5-ethyl-4-methylthiazole-2-carboxylate + 3 H2O (R12026, EC 2.4.2.59). Catalysed by sulfide-dependent adenosine diphosphate thiazole synthase: thi1 (TST_0727).
(2) ADP-5-ethyl-4-methylthiazole-2-carboxylate => 2-(2-Carboxy-4-methylthiazol-5-yl)ethyl phosphate. Reaction R10711. No gene is listed for this step.
(3) New starting compound: Aminoimidazole ribotide => 4-Amino-2-methyl-5-(phosphooxymethyl)pyrimidine. Aminoimidazole ribotide + S-Adenosyl-L-methionine <=> 4-Amino-2-methyl-5-(phosphooxymethyl)pyrimidine + 5'-Deoxyadenosine + L-Methionine + Formate + CO (R03472, EC 4.1.99.17). Catalysed by phosphomethylpyrimidine synthase: TST_0725.
(4) 4-Amino-2-methyl-5-(phosphooxymethyl)pyrimidine => 4-Amino-5-hydroxymethyl-2-methylpyrimidine diphosphate. ATP + 4-Amino-2-methyl-5-(phosphooxymethyl)pyrimidine <=> ADP + 4-Amino-5-hydroxymethyl-2-methylpyrimidine diphosphate (R04509, EC 2.7.4.7). Catalysed by hydroxymethylpyrimidine kinase / phosphomethylpyrimidine kinase / thiamine-phosphate diphosphorylase: thiD (TST_1656).
(5) 4-Amino-5-hydroxymethyl-2-methylpyrimidine diphosphate + 2-(2-Carboxy-4-methylthiazol-5-yl)ethyl phosphate => Thiamin monophosphate. 4-Amino-5-hydroxymethyl-2-methylpyrimidine diphosphate + 2-(2-Carboxy-4-methylthiazol-5-yl)ethyl phosphate <=> Thiamin monophosphate + Diphosphate + CO2 (R10712, EC 2.5.1.3). Catalysed by thiamine-phosphate pyrophosphorylase: thiE (TST_0726); hydroxymethylpyrimidine kinase / phosphomethylpyrimidine kinase / thiamine-phosphate diphosphorylase: thiD.
(6) Thiamin monophosphate => Thiamin diphosphate. ATP + Thiamin monophosphate <=> ADP + Thiamin diphosphate (R00617, EC 2.7.4.16). Catalysed by thiamine-monophosphate kinase: thiL (TST_1039).

Thiamine salvage pathway, HMP/HET => TMP (module M00899, partly present)
(1) 5-(2-Hydroxyethyl)-4-methylthiazole => 4-Methyl-5-(2-phosphooxyethyl)thiazole. Reaction R04448. No gene is listed for this step.
(2) New starting compound: 4-Amino-5-hydroxymethyl-2-methylpyrimidine => 4-Amino-2-methyl-5-(phosphooxymethyl)pyrimidine. ATP + 4-Amino-5-hydroxymethyl-2-methylpyrimidine <=> ADP + 4-Amino-2-methyl-5-(phosphooxymethyl)pyrimidine (R03471, EC 2.7.1.49). Catalysed by hydroxymethylpyrimidine kinase / phosphomethylpyrimidine kinase / thiamine-phosphate diphosphorylase: thiD.
(3) 4-Amino-2-methyl-5-(phosphooxymethyl)pyrimidine => 4-Amino-5-hydroxymethyl-2-methylpyrimidine diphosphate. Reaction R04509 (thiD), as in step 4 of module M00896.
(4) 4-Amino-5-hydroxymethyl-2-methylpyrimidine diphosphate + 4-Methyl-5-(2-phosphooxyethyl)thiazole => Thiamin monophosphate. 4-Amino-5-hydroxymethyl-2-methylpyrimidine diphosphate + 4-Methyl-5-(2-phosphooxyethyl)thiazole <=> Diphosphate + Thiamin monophosphate (R03223, EC 2.5.1.3). Catalysed by thiamine-phosphate pyrophosphorylase: thiE; hydroxymethylpyrimidine kinase / phosphomethylpyrimidine kinase / thiamine-phosphate diphosphorylase: thiD.

Further reactions
  Adenylyl-[sulfur-carrier protein] => Thiocarboxy-[sulfur-carrier protein]. [Enzyme]-S-sulfanylcysteine + Adenylyl-[sulfur-carrier protein] + Reduced acceptor <=> AMP + Thiocarboxy-[sulfur-carrier protein] + [Enzyme]-cysteine + Acceptor (R07461, EC 2.8.1.4). Catalysed by tRNA uracil 4-sulfurtransferase: thiI (TST_1188).
  Thiamin diphosphate => Thiamin monophosphate. Thiamin diphosphate + H2O <=> Thiamin monophosphate + Orthophosphate (R00615, EC 3.6.1.15). Catalysed by nucleoside-triphosphatase: TST_1574.
  Thiamin diphosphate => Thiamin triphosphate. Thiamin diphosphate + ADP <=> Thiamin triphosphate + AMP (R11319, EC 2.7.4.3). Catalysed by adenylate kinase: adk (TST_1414).
  D-Glyceraldehyde 3-phosphate + Pyruvate => 1-Deoxy-D-xylulose 5-phosphate. Pyruvate + D-Glyceraldehyde 3-phosphate <=> 1-Deoxy-D-xylulose 5-phosphate + CO2 (R05636, EC 2.2.1.7). Catalysed by 1-deoxy-D-xylulose-5-phosphate synthase: dxs (TST_1719).

Compounds on the reference map, across all species
NAD+; Pyridoxal phosphate; Pyruvate; Glycine; Thiamin diphosphate; L-Tyrosine; L-Cysteine; D-Glyceraldehyde 3-phosphate; Thiamine; Thiamin monophosphate; 4-Amino-5-hydroxymethyl-2-methylpyrimidine; Thiamine acetic acid; Thiamin triphosphate; Aminoimidazole ribotide; 5-(2-Hydroxyethyl)-4-methylthiazole; 4-Methyl-5-(2-phosphooxyethyl)thiazole; 4-Amino-2-methyl-5-(phosphooxymethyl)pyrimidine; 4-Amino-5-hydroxymethyl-2-methylpyrimidine diphosphate; Thiamine aldehyde; 1-Deoxy-D-xylulose 5-phosphate; Iminoglycine; Sulfur-carrier protein; [Enzyme]-cysteine; [Enzyme]-S-sulfanylcysteine; Adenylyl-[sulfur-carrier protein]; Thiocarboxy-[sulfur-carrier protein]; N-Formyl-4-amino-5-aminomethyl-2-methylpyrimidine; 2-[(2R,5Z)-2-Carboxy-4-methylthiazol-5(2H)-ylidene]ethyl phosphate; 2-(2-Carboxy-4-methylthiazol-5-yl)ethyl phosphate; 4-Amino-5-aminomethyl-2-methylpyrimidine; ADP-5-ethyl-4-methylthiazole-2-carboxylate

Modules complete in this genome
  Thiamine biosynthesis, archaea, AIR (+ NAD+) => TMP/TPP (M00896)

Related pathways
  Glycolysis / Gluconeogenesis; Purine metabolism; Glycine, serine and threonine metabolism; Cysteine and methionine metabolism; Phenylalanine, tyrosine and tryptophan biosynthesis; Vitamin B6 metabolism
